A KEGG organism pathway
Organism: Pseudonocardia petroleophila (Prokaryotes > Bacteria > Actinomycetota > Pseudonocardia)
The steps and any description are KEGG's general ones. This genome's genes are matched to them by orthology.

[Reactions]
Dolichyl phosphate D-mannose + [Protein]-L-serine <=> Dolichyl phosphate + G13027 (R07620, EC 2.4.1.109). Catalysed by dolichyl-phosphate-mannose-protein mannosyltransferase: H6H00_04445.

This pathway is Other types of O-glycan biosynthesis - Pseudonocardia petroleophila.
KEGG pathway ppel00514
Class: Metabolism > Glycan biosynthesis and metabolism
